Organism: Oryza sativa ssp. indica
Source: MapMan bin assignment (PLAZA 5.0)

Genes assigned to this bin (3):
- OsR498G0204442100.01
- OsR498G0409018500.01
- OsR498G0409455400.01

MapMan bin: Protein homeostasis > ubiquitin-proteasome system > ubiquitin-fold protein deconjugation > RUB deconjugation > deneddylase activities > hydrolase (UCH3)
Identifier: 19.2.3.3.2.2
Parent bin: Protein homeostasis > ubiquitin-proteasome system > ubiquitin-fold protein deconjugation > RUB deconjugation > deneddylase activities
